L-lysine biosynthesis via AAA pathway in Mucor lusitanicus CBS 277.49

Class: Amino-acid biosynthesis. Proteins placed by automatic annotation (unreviewed entries).

Sub-pathway: L-alpha-aminoadipate from 2-oxoglutarate
Step 1 of 5: homocitrate synthase (EC 2.3.3.14). Genes: MUCCIDRAFT_151284 (A0A162TVH0), MUCCIDRAFT_181054 (A0A168HW58)
  acetyl-CoA + 2-oxoglutarate + H2O = (2R)-homocitrate + CoA + H(+) [RHEA:12929]
Step 3 of 5: homoaconitate hydratase (EC 4.2.1.36). Genes: McAco4 (MUCCIDRAFT_186385, A0A162QVA7)
  (2R,3S)-homoisocitrate = cis-homoaconitate + H2O [RHEA:15485]

Sub-pathway: L-lysine from L-alpha-aminoadipate (fungal route)
Step 1 of 3: L-aminoadipate-semialdehyde dehydrogenase (EC 1.2.1.31); L-2-aminoadipate reductase (EC 1.2.1.95). Genes: MUCCIDRAFT_166693 (A0A168HW21)
  (S)-2-amino-6-oxohexanoate + NADP(+) + H2O = L-2-aminoadipate + NADPH + 2 H(+) [RHEA:12304]
  (S)-2-amino-6-oxohexanoate + AMP + diphosphate + NADP(+) = L-2-aminoadipate + NADPH + ATP + H(+) [RHEA:46936]
  (S)-2-amino-6-oxohexanoate + NAD(+) + H2O = L-2-aminoadipate + NADH + 2 H(+) [RHEA:12308]
Step 3 of 3: saccharopine dehydrogenase (NAD(+), L-lysine-forming) (EC 1.5.1.7). Genes: MUCCIDRAFT_162685 (A0A162R7S3), MUCCIDRAFT_151567 (A0A162ZXQ7)
  L-saccharopine + NAD(+) + H2O = L-lysine + 2-oxoglutarate + NADH + H(+) [RHEA:12440]
